Pathway: Lipopolysaccharide biosynthesis - Pseudomonas beijingensis
KEGG pathway pbej00540
Organism: Pseudomonas beijingensis (Prokaryotes > Bacteria > other Gammaproteobacteria > Pseudomonas)
Projected from a reference pathway through KEGG orthologs, so not all of it need apply to this organism.
Only part of this genome's gene assignments is listed here.
Class: Metabolism > Glycan biosynthesis and metabolism

Lipopolysaccharide (LPS) is the major component of the outer membrane of Gram-negative bacteria consisting of three domains: a hydrophobic anchor called lipid A, a non-repeating core oligosaccharide (OS) and a repetitive glycan polymer called O-antigen or O-polysaccharide (O-PS). The enzymes for the biosynthesis of lipid A are well conserved among Gram-negative bacterial species. The core OS connecting lipid A with O-antigen is divided into inner and outer parts. Five core types, K-12 and R1-R4, are identified in Escherichia coli, with the common inner part composed of Kdo (ketodeoxyoctulosonic acid) and Hep (heptose) residues and the outer part made of various sugar residues. O-antigen is the most variable part used for serotyping of pathogenic Escherichia coli, where about 170 types are known. All three domains are involved in toxicity, pathogenicity, antimicrobial resistance and other activities.

## KDO2-lipid A biosynthesis, Raetz pathway, LpxL-LpxM type (module M00060, partly present)
1) UDP-N-acetyl-alpha-D-glucosamine => UDP-3-O-(3-hydroxytetradecanoyl)-N-acetylglucosamine. (3R)-3-Hydroxytetradecanoyl-[acyl-carrier protein] + UDP-N-acetyl-alpha-D-glucosamine <=> Acyl-carrier protein + UDP-3-O-(3-hydroxytetradecanoyl)-N-acetylglucosamine (R04567, EC 2.3.1.129). Catalysed by UDP-N-acetylglucosamine acyltransferase: lpxA (PSH84_10290).
2) UDP-3-O-(3-hydroxytetradecanoyl)-N-acetylglucosamine => UDP-3-O-(3-hydroxytetradecanoyl)-D-glucosamine. UDP-3-O-(3-hydroxytetradecanoyl)-N-acetylglucosamine + H2O <=> UDP-3-O-(3-hydroxytetradecanoyl)-D-glucosamine + Acetate (R04587, EC 3.5.1.108). Catalysed by UDP-3-O-[3-hydroxymyristoyl] N-acetylglucosamine deacetylase: lpxC (PSH84_01720).
3) UDP-3-O-(3-hydroxytetradecanoyl)-D-glucosamine => UDP-2,3-bis(3-hydroxytetradecanoyl)glucosamine. UDP-3-O-(3-hydroxytetradecanoyl)-D-glucosamine + (3R)-3-Hydroxytetradecanoyl-[acyl-carrier protein] <=> UDP-2,3-bis(3-hydroxytetradecanoyl)glucosamine + Acyl-carrier protein (R04550, EC 2.3.1.191). Catalysed by UDP-3-O-[3-hydroxymyristoyl] glucosamine N-acyltransferase: lpxD (PSH84_10280).
4) UDP-2,3-bis(3-hydroxytetradecanoyl)glucosamine => Lipid X. UDP-2,3-bis(3-hydroxytetradecanoyl)glucosamine + H2O <=> UMP + Lipid X (R04549, EC 3.6.1.54). Catalysed by UDP-2,3-diacylglucosamine hydrolase: lpxH (PSH84_15285).
5) UDP-2,3-bis(3-hydroxytetradecanoyl)glucosamine + Lipid X => Lipid A disaccharide. UDP-2,3-bis(3-hydroxytetradecanoyl)glucosamine + Lipid X <=> UDP + Lipid A disaccharide (R04606, EC 2.4.1.182). Catalysed by lipid-A-disaccharide synthase: lpxB (PSH84_10295).
6) Lipid A disaccharide => 2,3,2'3'-Tetrakis(3-hydroxytetradecanoyl)-D-glucosaminyl-1,6-beta-D-glucosamine 1,4'-bisphosphate. ATP + Lipid A disaccharide <=> ADP + 2,3,2'3'-Tetrakis(3-hydroxytetradecanoyl)-D-glucosaminyl-1,6-beta-D-glucosamine 1,4'-bisphosphate (R04657, EC 2.7.1.130). Catalysed by tetraacyldisaccharide 4'-kinase: lpxK (PSH84_04560).
7) 2,3,2'3'-Tetrakis(3-hydroxytetradecanoyl)-D-glucosaminyl-1,6-beta-D-glucosamine 1,4'-bisphosphate => 3-Deoxy-D-manno-octulosonyl-lipid IV(A). 2,3,2'3'-Tetrakis(3-hydroxytetradecanoyl)-D-glucosaminyl-1,6-beta-D-glucosamine 1,4'-bisphosphate + CMP-3-deoxy-D-manno-octulosonate <=> 3-Deoxy-D-manno-octulosonyl-lipid IV(A) + CMP (R04658, EC 2.4.99.12). Catalysed by 3-deoxy-D-manno-octulosonic-acid transferase: waaA (PSH84_07285).
8) 3-Deoxy-D-manno-octulosonyl-lipid IV(A) => KDO2-lipid IVA. 3-Deoxy-D-manno-octulosonyl-lipid IV(A) + CMP-3-deoxy-D-manno-octulosonate <=> KDO2-lipid IVA + CMP (R05074, EC 2.4.99.13). Catalysed by 3-deoxy-D-manno-octulosonic-acid transferase: waaA.
9) KDO2-lipid IVA => Lauroyl-KDO2-lipid IV(A). Dodecanoyl-[acyl-carrier protein] + KDO2-lipid IVA <=> Lauroyl-KDO2-lipid IV(A) + Acyl-carrier protein (R05146, EC 2.3.1.241). Catalysed by Kdo2-lipid IVA lauroyltransferase/acyltransferase: PSH84_00065.
10) Lauroyl-KDO2-lipid IV(A) => KDO2-lipid A. Reaction R05075.

## Further reactions
KDO2-lipid A => (S)-2-Hydroxymyristate-modified lipid A. KDO2-lipid A + 2-Oxoglutarate + Oxygen <=> (S)-2-Hydroxymyristate-modified lipid A + Succinate + CO2 (R12210, EC 1.14.11.-). Catalysed by beta-hydroxylase: PSH84_11985.
Octadecanoyl-[acyl-carrier protein] + H. pylori KDO2-lipid IVA <=> Stearoyl-KDO2-lipid IVA + Acyl-carrier protein (R12193, EC 2.3.1.-). Catalysed by Kdo2-lipid IVA lauroyltransferase/acyltransferase: PSH84_00065.
3-Deoxy-D-manno-octulosonyl-lipid IV(A) + CMP-3-deoxy-D-manno-octulosonate <=> Di[3-deoxy-D-manno-octulosonyl]-lipid IV(A) + CMP (R06285, EC 2.4.99.13). Catalysed by 3-deoxy-D-manno-octulosonic-acid transferase: waaA.

## Other genes on the map
waaF (PSH84_07155): lipopolysaccharide heptosyltransferase II [K02843; EC 2.4.99.24]
rfaP (PSH84_07170): lipopolysaccharide core heptose(I) kinase [K02848; EC 2.7.1.235]
